L-phenylalanine biosynthesis in Nocardiopsis flavescens

Class: Amino-acid biosynthesis. Proteins placed by automatic annotation (unreviewed entries).

Sub-pathway: phenylpyruvate from prephenate
Step 1 of 1: prephenate dehydratase (EC 4.2.1.51). Genes: pheA (SAMN05421803_11835, A0A1M6RR98)
  prephenate + H(+) = 3-phenylpyruvate + CO2 + H2O [RHEA:21648]
